Organism: Eucalyptus grandis
Source: MapMan bin assignment (PLAZA 5.0)

Genes assigned to this bin (1):
- LOC104453152 (DNA-directed RNA polymerases II, IV and V subunit 3)

MapMan bin: RNA biosynthesis > DNA-dependent RNA polymerase (Pol) complexes > Pol I-V shared regulatory components > subunit 3
Identifier: 15.1.6.1
Parent bin: RNA biosynthesis > DNA-dependent RNA polymerase (Pol) complexes > Pol I-V shared regulatory components
